Serotonin biosynthesis in Semnornis frantzii

Class: Aromatic compound metabolism. Proteins placed by automatic annotation (unreviewed entries).

Sub-pathway: serotonin from L-tryptophan
Step 1 of 2: tryptophan 5-monooxygenase (EC 1.14.16.4). Genes: Tph1 (SEMFRA_R10268, A0A7L2ITL5)
  (6R)-L-erythro-5,6,7,8-tetrahydrobiopterin + L-tryptophan + O2 = 5-hydroxy-L-tryptophan + (4aS,6R)-4a-hydroxy-L-erythro-5,6,7,8-tetrahydrobiopterin [RHEA:16709]
